Carbohydrate-active enzymes of one genome, by CAZy family (locus or protein name [GenBank protein]).
Glycoside Hydrolases (GH) in 33 proteins; GlycosylTransferases (GT) in 46 proteins; Polysaccharide Lyases (PL) in 2 proteins; Carbohydrate Esterases (CE) in 2 proteins; Carbohydrate-Binding Modules (CBM) in 7 proteins

GH3
  MRBLPD2_004502 (BglX) [WZK04956.1]
  MRBLPD2_001639 (NagZ) [WZK02198.1]
GH5
  MRBLPD2_001229 [WZK01814.1]
GH8
  MRBLPD2_003351 (BcsZ) [WZK03842.1]
GH13
  MRBLPD2_003776 [WZK04255.1]
  MRBLPD2_003022 (TreS) [WZK03531.1]
  MRBLPD2_003782 (TreS) [WZK04261.1]
  MRBLPD2_003783 [WZK04262.1]
GH15
  MRBLPD2_003769 [WZK04248.1]
GH17
  MRBLPD2_001287 [WZK01867.1]
GH17+GT2
  MRBLPD2_001131 [WZK01717.1]
GH23
  MRBLPD2_001625 [WZK02184.1]
  MRBLPD2_002943 [WZK03456.1]
  MRBLPD2_001036 (MltF) [WZK01623.1]
  MRBLPD2_001811 [WZK02354.1]
GH23+CBM50+CBM50
  MRBLPD2_003848 [WZK04324.1]
GH28
  MRBLPD2_003694 [WZK04174.1]
GH50
  MRBLPD2_004388 [WZK04845.1]
GH73
  MRBLPD2_004082 (FlgJ) [WZK04556.1]
GH77
  MRBLPD2_003775 (MalQ) [WZK04254.1]
GH102
  MRBLPD2_005073 [WZK05512.1]
GH103
  MRBLPD2_004910 (MltB) [WZK05352.1]
  MRBLPD2_004903 [WZK05345.1]
GH104
  MRBLPD2_003599 [WZK04083.1]
GH148
  MRBLPD2_002684 [WZK03203.1]
GH186
  MRBLPD2_005131 [WZK05569.1]
GHnc
  MRBLPD2_001467 (MltG) [WZK02038.1]
  MRBLPD2_004909 [WZK05351.1]
GT2
  MRBLPD2_002689 [WZK03208.1]
  MRBLPD2_002694 [WZK03213.1]
  MRBLPD2_004061 [WZK04535.1]
  MRBLPD2_004655 [WZK05106.1]
  MRBLPD2_005130 (MdoH) [WZK05568.1]
  MRBLPD2_003353 (BcsA) [WZK03844.1]
  MRBLPD2_002691 [WZK03210.1]
  MRBLPD2_003191 [WZK03689.1]
GT2+GT2
  MRBLPD2_004060 [WZK04534.1]
GT4
  MRBLPD2_001618 [WZK02177.1]
  MRBLPD2_002693 [WZK03212.1]
  MRBLPD2_005045 [WZK05484.1]
  MRBLPD2_000543 [WZK01144.1]
  MRBLPD2_000340 [WZK00954.1]
  MRBLPD2_001352 [WZK01932.1]
  MRBLPD2_000814 [WZK01402.1]
  MRBLPD2_004539 [WZK04991.1]
  MRBLPD2_001338 [WZK01918.1]
  MRBLPD2_001351 [WZK01931.1]
  MRBLPD2_001354 [WZK01934.1]
  MRBLPD2_001339 [WZK01919.1]
  MRBLPD2_005040 [WZK05479.1]
GT5
  MRBLPD2_003773 (GlgA) [WZK04252.1]
GT9
  MRBLPD2_000339 (WaaC) [WZK00953.1]
  MRBLPD2_000338 (WaaF) [WZK00952.1]
GT19
  MRBLPD2_001154 (LpxB) [WZK01740.1]
GT26
  MRBLPD2_002695 [WZK03214.1]
GT28
  MRBLPD2_004606 (MurG) [WZK05058.1]
GT30
  MRBLPD2_005030 (WaaA) [WZK05469.1]
GT35
  MRBLPD2_005146 [WZK05584.1]
GT51
  MRBLPD2_005210 (MtgA) [WZK05648.1]
  MRBLPD2_005187 [WZK05625.1]
  MRBLPD2_000580 (PbpC) [WZK01181.1]
  MRBLPD2_004791 (MrcB) [WZK05237.1]
GT73
  MRBLPD2_002590 [WZK03118.1]
GT84+GH189+GH94
  MRBLPD2_003284 [WZK03779.1]
GT104
  MRBLPD2_001400 (EarP) [WZK01979.1]
GT119
  MRBLPD2_004911 (RodA) [WZK05353.1]
  MRBLPD2_004607 (FtsW) [WZK05059.1]
GT121
  MRBLPD2_005038 [WZK05477.1]
GTnc
  MRBLPD2_001336 [WZK01916.1]
  MRBLPD2_005042 [WZK05481.1]
  MRBLPD2_005041 [WZK05480.1]
  MRBLPD2_002586 (NrfB) [WZK03114.1]
  MRBLPD2_004025 [WZK04499.1]
PL5
  MRBLPD2_004661 [WZK05112.1]
PL7
  MRBLPD2_002107 [WZK02642.1]
CE4
  MRBLPD2_003982 (PuuE) [WZK04456.1]
CE11
  MRBLPD2_004600 [WZK05052.1]
CBM48+GH13
  MRBLPD2_003774 (TreZ) [WZK04253.1]
  MRBLPD2_003781 (GlgB) [WZK04260.1]
  MRBLPD2_003778 (GlgX) [WZK04257.1]
CBM50
  MRBLPD2_000245 (LysM) [WZK00862.1]
  MRBLPD2_001171 [WZK01757.1]
  MRBLPD2_005003 [WZK05442.1]

The entry described above is Pseudomonas sp. LPD2.